reductive acetyl coenzyme A pathway I (homoacetogenic bacteria) in Enterocloster clostridioformis
Subsystem of YL32 (AGStecher/OMM12-Resource), a genome-scale metabolic model of Enterocloster clostridioformis. It holds 6 reactions and 4 genes.

reaction | equation | compartment | EC | gene rule | PMID
rxn00103_c0: Formate:NADP+ oxidoreductase | NADP + Formate => CO2 + NADPH | cytosol | 1.17.1.10 | QQR02142_1 | -
rxn00690_c0: Formate:tetrahydrofolate ligase (ADP-forming) | ATP + Formate + Tetrahydrofolate => Phosphate + ADP + 10-Formyltetrahydrofolate | cytosol | 6.3.4.3 | QQR00357_1 | -
rxn01211_c0: 5,10-Methenyltetrahydrofolate 5-hydrolase(decyclizing) | H2O + 5-10-Methenyltetrahydrofolate <=> H+ + 10-Formyltetrahydrofolate | cytosol | 3.5.4.9 | QQQ99163_1 | -
rxn00907_c0: 5,10-methylenetetrahydrofolate:NADP+ oxidoreductase | NADP + 5-10-Methylenetetrahydrofolate <=> NADPH + 5-10-Methenyltetrahydrofolate | cytosol | 1.5.1.5 | QQQ99163_1 | -
rxn15962_c0: carbon monoxide dehydrogenase/acetyl-CoA synthase (CODH/ACS) | H+ + Acetyl-CoA + H4MPT => CoA + CO + 5-Methyl-H4MPT | cytosol | 1.2.7.4 | QQR00547_1 | - Closed in the default model.
rxn07189_c0: carbon-monoxide,water:ferredoxin oxidoreductase | H2O + 2 Oxidizedferredoxin + CO <=> 3 H+ + CO2 + 2 Reducedferredoxin | cytosol | 1.2.7.4 | QQR00547_1 | -

Genes: QQR02142_1, QQR00357_1, QQQ99163_1, QQR00547_1